Drug metabolism - other enzymes - Lonchura striata (white-rumped munia)
KEGG pathway lsr00983
Organism: Lonchura striata (white-rumped munia) (Eukaryotes > Animals > Birds > Passeriformes)
The steps and any description are KEGG's general ones. This genome's genes are matched to them by orthology.
Class: Metabolism > Xenobiotics biodegradation and metabolism

Reactions
* Capecitabine (JAN/USP/INN) => 5'-Deoxy-5-fluorocytidine. Capecitabine + H2O <=> 5'-Deoxy-5-fluorocytidine + 1-Pentanol + CO2 (R08220, EC 3.1.1.1). Catalysed by carboxylesterase 2: CES2 (110480652).
* 5'-Deoxy-5-fluorocytidine => Doxifluridine (JP19/INN). 5'-Deoxy-5-fluorocytidine + H2O <=> 5'-Deoxy-5-fluorouridine + Ammonia (R08221, EC 3.5.4.5). Catalysed by cytidine deaminase: CDA (110472269); cytidine deaminase: CDADC1 (110469555).
* Doxifluridine (JP19/INN) => Fluorouracil (JP19/USP/INN). 5'-Deoxy-5-fluorouridine + Orthophosphate <=> 5-FU + 5-Deoxyribose-1-phosphate (R08222, EC 2.4.2.4). Catalysed by thymidine phosphorylase: TYMP (110479250).
* Fluorouracil (JP19/USP/INN) => 5,6-Dihydro-5-fluorouracil. 5-FU + NADPH + H+ <=> 5,6-Dihydro-5-fluorouracil + NADP+ (R08226, EC 1.3.1.2). Catalysed by dihydropyrimidine dehydrogenase (NADP+): DPYD (110467965).
* 5,6-Dihydro-5-fluorouracil => alpha-Fluoro-beta-ureidopropionic acid. 5,6-Dihydro-5-fluorouracil + H2O <=> alpha-Fluoro-beta-ureidopropionic acid (R08227, EC 3.5.2.2). Catalysed by dihydropyrimidinase: DPYS (110479288).
* alpha-Fluoro-beta-ureidopropionic acid => alpha-Fluoro-beta-alanine. alpha-Fluoro-beta-ureidopropionic acid + H2O <=> alpha-Fluoro-beta-alanine + CO2 + Ammonia (R08228, EC 3.5.1.6). Catalysed by beta-ureidopropionase: UPB1 (110481280).
* Fluorouracil (JP19/USP/INN) <=> 5-Fluorouridine. 5-FU + alpha-D-Ribose 1-phosphate <=> 5-Fluorouridine + Orthophosphate (R08229, EC 2.4.2.3). Catalysed by uridine phosphorylase: UPP2 (110477581), UPP1 (110479521).
* 5-Fluorouridine => 5-Fluorouridine monophosphate. 5-Fluorouridine + ATP <=> 5-Fluorouridine monophosphate + ADP (R08232, EC 2.7.1.48). Catalysed by uridine kinase: UCKL1 (110468965), UCK1 (110477602), 110478489, UCK2 (110478914).
* 5-Fluorouridine monophosphate => 5-Fluorouridine diphosphate. ATP + 5-Fluorouridine monophosphate <=> ADP + 5-Fluorouridine diphosphate (R11891, EC 2.7.4.14). Catalysed by UMP-CMP kinase: CMPK1 (110469862).
* 5-Fluorouridine diphosphate => 5-Fluorodeoxyuridine diphosphate. 5-Fluorodeoxyuridine diphosphate + Thioredoxin disulfide + H2O <=> 5-Fluorouridine diphosphate + Thioredoxin (R11893, EC 1.17.4.1). Catalysed by ribonucleoside-diphosphate reductase subunit M1: RRM1 (110474947); ribonucleoside-diphosphate reductase subunit M2: RRM2 (110467979), RRM2B (110470079).
* 5-Fluorodeoxyuridine diphosphate => 5-Fluorodeoxyuridine triphosphate. ATP + 5-Fluorodeoxyuridine diphosphate <=> ADP + 5-Fluorodeoxyuridine triphosphate (R11895, EC 2.7.4.6). Catalysed by nucleoside-diphosphate kinase: NME3 (110470199), NME6 (110479576), NME7 (110480768), 110482680, NME2 (110484495), 116183102.
* 5-Fluorodeoxyuridine triphosphate => 5-Fluorodeoxyuridine monophosphate. 5-Fluorodeoxyuridine triphosphate + H2O <=> 5-Fluorodeoxyuridine monophosphate + Diphosphate (R11896, EC 3.6.1.23). Catalysed by dUTP diphosphatase: DUT (110474242).
* 5-Fluorodeoxyuridine monophosphate => 5-Fluorodeoxyuridine diphosphate. ATP + 5-Fluorodeoxyuridine monophosphate <=> ADP + 5-Fluorodeoxyuridine diphosphate (R11892, EC 2.7.4.14). Catalysed by UMP-CMP kinase: CMPK1.
* 5-Fluorouridine diphosphate => 5-Fluorouridine triphosphate. ATP + 5-Fluorouridine diphosphate <=> ADP + 5-Fluorouridine triphosphate (R11894, EC 2.7.4.6). Catalysed by nucleoside-diphosphate kinase: NME3, NME6, NME7, 110482680, NME2, 116183102.
* Fluorouracil (JP19/USP/INN) <=> Floxuridine (USP/INN). 5-FU + 2-Deoxy-D-ribose 1-phosphate <=> 5-Fluorodeoxyuridine + Orthophosphate (R08230, EC 2.4.2.4). Catalysed by thymidine phosphorylase: TYMP.
* Floxuridine (USP/INN) => 5-Fluorodeoxyuridine monophosphate. 5-Fluorodeoxyuridine + ATP <=> 5-Fluorodeoxyuridine monophosphate + ADP (R08233, EC 2.7.1.21). Catalysed by thymidine kinase: TK1 (110472446), TK2 (110472751).
* Fluorouracil (JP19/USP/INN) => 5-Fluorouridine monophosphate. 5-FU + 5-Phospho-alpha-D-ribose 1-diphosphate <=> 5-Fluorouridine monophosphate + Diphosphate (R08231, EC 2.4.2.10). Catalysed by uridine monophosphate synthetase: UMPS (110468394).
* Mercaptopurine (INN) => 6-Thiourate. 6-Mercaptopurine + 2 H2O + 2 Oxygen <=> 6-Thiourate + 2 Hydrogen peroxide (R08235, EC 1.17.3.2). Catalysed by xanthine dehydrogenase/oxidase: XDH (110473976).
* Mercaptopurine (INN) => 6-Methylmercaptopurine. 6-Mercaptopurine + S-Adenosyl-L-methionine <=> 6-Methylmercaptopurine + S-Adenosyl-L-homocysteine (R08236, EC 2.1.1.67). Catalysed by thiopurine S-methyltransferase: TPMT (110483442).
* 6-Methylmercaptopurine => 6-Methylthiopurine 5'-monophosphate ribonucleotide. 6-Methylmercaptopurine + 5-Phospho-alpha-D-ribose 1-diphosphate <=> 6-Methylthiopurine 5'-monophosphate ribonucleotide + Diphosphate (R08238, EC 2.4.2.8). Catalysed by hypoxanthine phosphoribosyltransferase: HPRT1 (110480446).
* Mercaptopurine (INN) => 6-Thioinosine-5'-monophosphate. 6-Mercaptopurine + 5-Phospho-alpha-D-ribose 1-diphosphate <=> 6-Thioinosine-5'-monophosphate + Diphosphate (R08237, EC 2.4.2.8). Catalysed by hypoxanthine phosphoribosyltransferase: HPRT1.
* 6-Thioinosine-5'-monophosphate => 6-Methylthiopurine 5'-monophosphate ribonucleotide. 6-Thioinosine-5'-monophosphate + S-Adenosyl-L-methionine <=> 6-Methylthiopurine 5'-monophosphate ribonucleotide + S-Adenosyl-L-homocysteine (R08239, EC 2.1.1.67). Catalysed by thiopurine S-methyltransferase: TPMT.
* 6-Thioinosine-5'-monophosphate => 6-Thioxanthine 5'-monophosphate. 6-Thioinosine-5'-monophosphate + NAD+ + H2O <=> 6-Thioxanthine 5'-monophosphate + NADH + H+ (R08240, EC 1.1.1.205). Catalysed by IMP dehydrogenase: IMPDH2 (110470976), IMPDH1 (110479579).
* 6-Thioxanthine 5'-monophosphate => 6-Thioguanosine monophosphate. 6-Thioxanthine 5'-monophosphate + ATP + L-Glutamine + H2O <=> 6-Thioguanosine monophosphate + AMP + Diphosphate + L-Glutamate (R08244, EC 6.3.5.2). Catalysed by GMP synthase (glutamine-hydrolysing): GMPS (110476125).
* 6-Thioguanosine monophosphate => 6-Methylthioguanosine monophosphate. 6-Thioguanosine monophosphate + S-Adenosyl-L-methionine <=> 6-Methylthioguanosine monophosphate + S-Adenosyl-L-homocysteine (R08246, EC 2.1.1.67). Catalysed by thiopurine S-methyltransferase: TPMT.
* 6-Mercaptopurine ribonucleoside triphosphate => 6-Thioinosine-5'-monophosphate. 6-Mercaptopurine ribonucleoside triphosphate + H2O <=> 6-Thioinosine-5'-monophosphate + Diphosphate (R08243, EC 3.6.1.66). Catalysed by XTP/dITP diphosphohydrolase: ITPA (110479014).
* Tioguanine (INN) => 6-Thioguanosine monophosphate. Thioguanine + 5-Phospho-alpha-D-ribose 1-diphosphate <=> 6-Thioguanosine monophosphate + Diphosphate (R08245, EC 2.4.2.8). Catalysed by hypoxanthine phosphoribosyltransferase: HPRT1.
* Isoniazid (JP19/USP/INN) => N-Acetylisoniazid. Acetyl-CoA + Isoniazid <=> CoA + N-Acetylisoniazid (R08248, EC 2.3.1.5). Catalysed by arylamine N-acetyltransferase: 110476354, 110476355, 110476356.
* Acetylhydrazine => N,N'-Diacetylhydrazine. Acetyl-CoA + Acetylhydrazine <=> CoA + N,N'-Diacetylhydrazine (R08250, EC 2.3.1.5). Catalysed by arylamine N-acetyltransferase: 110476354, 110476355, 110476356.
* Hydrazine => Acetylhydrazine. Acetyl-CoA + Hydrazine <=> CoA + Acetylhydrazine (R11902, EC 2.3.1.5). Catalysed by arylamine N-acetyltransferase: 110476354, 110476355, 110476356.
* Hepatotoxins => R-S-Glutathione. Hepatotoxins + Glutathione <=> R-S-Glutathione (R11905, EC 2.5.1.18). Catalysed by glutathione S-transferase: 110469179, GSTM4 (110469194), MGST1 (110472962), 110473579, MGST3 (110478929), 110481288, 110481290, 110482139, 110482153, 110482162, 110482210.
* Irinotecan (INN) => SN-38. Irinotecan + H2O <=> SN-38 + 1,4'-Bipiperidine-1'-carboxylic acid (R08255, EC 3.1.1.1). Catalysed by carboxylesterase 2: CES2.
* SN-38 => SN38 glucuronide. SN-38 + UDP-glucuronate <=> SN38 glucuronide + UDP (R08259, EC 2.4.1.17). Catalysed by glucuronosyltransferase: 110471710, 110475456.
* SN38 glucuronide => SN-38. SN38 glucuronide + H2O <=> SN-38 + D-Glucuronate (R08260, EC 3.2.1.31). Catalysed by beta-glucuronidase: GUSB (110482007).
* NPC => SN-38. NPC + H2O <=> SN-38 + 4-Amino-1-piperidinecarboxylic acid (R08258, EC 3.1.1.1). Catalysed by carboxylesterase 2: CES2.
* Isoniazid (JP19/USP/INN) => Isonicotinoyl radical. Isoniazid + Hydrogen peroxide <=> Isonicotinoyl radical + Diimine + 2 H2O (R11906, EC 1.11.2.2). Catalysed by myeloperoxidase: 110475906, 110475908.
